Quinolate metabolism in Crypturellus soui

Class: Secondary metabolite metabolism. Proteins placed by automatic annotation (unreviewed entries).

Member: aminocarboxymuconate-semialdehyde decarboxylase (EC 4.1.1.45). Genes: Acmsd (CRYSOU_R03331, A0A7K4K495)
  (2Z,4Z)-2-amino-3-carboxymuconate 6-semialdehyde + H(+) = 2-aminomuconate 6-semialdehyde + CO2 [RHEA:16557]
